A KEGG organism pathway
Organism: Pseudarthrobacter sp. NIBRBAC000502771 (Prokaryotes > Bacteria > Actinomycetota > Pseudarthrobacter)
Genes are placed on KEGG's reference pathway by orthology. The organism may not use every step.

Reactions:
Benzoyl phosphate => Benzoate. Benzoyl phosphate + H2O <=> Benzoate + Orthophosphate (R01421, EC 3.6.1.7). Catalysed by acylphosphatase: NIBR502771_00290.
Vanillate => 3,4-Dihydroxybenzoate. Vanillate + Tetrahydrofolate <=> 3,4-Dihydroxybenzoate + 5-Methyltetrahydrofolate (R10136, EC 2.1.1.341). Catalysed by vanillate/3-O-methylgallate O-demethylase: NIBR502771_05695, NIBR502771_05725, NIBR502771_05730.
4-Hydroxybenzaldehyde => 4-Hydroxybenzoate. 4-Hydroxybenzaldehyde + NAD+ + H2O <=> 4-Hydroxybenzoate + NADH + H+ (R01293, EC 1.2.1.28). Catalysed by benzaldehyde dehydrogenase (NAD): NIBR502771_19245.
Links Ferulate and Feruloyl-CoA. Ferulate + CoA + ATP <=> Feruloyl-CoA + Products of ATP breakdown (R05744, EC 6.2.1.34). Catalysed by trans-feruloyl-CoA synthase: menE (NIBR502771_03395).
Benzaldehyde => Benzoate. Benzaldehyde + NAD+ + H2O <=> Benzoate + NADH + H+ (R01419, EC 1.2.1.28). Catalysed by benzaldehyde dehydrogenase (NAD): NIBR502771_19245.
Phenol => Catechol. Phenol + Oxygen + NADPH + H+ <=> Catechol + NADP+ + H2O (R00815, EC 1.14.13.7). Catalysed by phenol 2-monooxygenase (NADPH): NIBR502771_07025.
Crotonoyl-CoA => (S)-3-Hydroxybutanoyl-CoA. (S)-3-Hydroxybutanoyl-CoA <=> Crotonoyl-CoA + H2O (R03026, EC 4.2.1.17). Catalysed by enoyl-CoA hydratase: NIBR502771_02490.
Benzamide => Benzoate. Benzamide + H2O <=> Benzoate + Ammonia (R05590, EC 3.5.1.4). Catalysed by amidase: NIBR502771_04095, NIBR502771_05030.
3-O-Methylgallate => Gallate. 3-O-Methylgallate + Tetrahydrofolate <=> Gallate + 5-Methyltetrahydrofolate (R09271, EC 2.1.1.341). Catalysed by vanillate/3-O-methylgallate O-demethylase: NIBR502771_05695, NIBR502771_05725, NIBR502771_05730.

Name of this pathway: Aminobenzoate degradation - Pseudarthrobacter sp. NIBRBAC000502771
KEGG pathway psni00627
Class: Metabolism > Xenobiotics biodegradation and metabolism
